Methionine biosynthesis in Candidatus Vesicomyosocius okutanii HA

Genome GCF_000010405.1 (Gammaproteobacteria); 6 of 10 orthologous groups present.

- ThrA, Homoserine dehydrogenase (COG0460; EC 1.1.1.3): COSY_RS03545 (WP_011930088.1, 428 aa)
- MetA, Homoserine O-succinyltransferase (COG1897; EC 2.3.1.46): COSY_RS00085 (WP_011929426.1, 351 aa)
- MetC, Cystathionine gamma-synthase (COG0626; EC 2.5.1.48): COSY_RS04525 (WP_011930271.1, 388 aa)
- MetH1, Methionine synthase I (cobalamin-dependent), methyltransferase domain (COG0646; EC 2.1.1.13): COSY_RS02320 (WP_083754331.1, 1217 aa)
- MetH2, Methionine synthase I, cobalamin-binding domain (COG1410; EC 2.1.1.13): COSY_RS02320 (WP_083754331.1, 1217 aa)
- MetK, S-adenosylmethionine synthetase (COG0192; EC 2.5.1.6): COSY_RS03430 (WP_011930065.1, 377 aa)
Not found in this genome: MET2 (COG2021), MET17 (COG2873), MetE (COG0620), MetK2 (COG1812)
